Aeromonas_bestiarum_S9_bc9_testmultiplegenomes (TheMEMOLab/SalmonMicrobialGenomeAtlas_SMGA): genome-scale metabolic model of Aeromonas bestiarum
File Aeromonas_bestiarum_S9_bc9_testmultiplegenomes.mat in the GitHub repository TheMEMOLab/SalmonMicrobialGenomeAtlas_SMGA.
Created by DEMETER, Molecular Systems Physiology group

The model has 1318 reactions, 1124 metabolites and 1082 genes. Metabolites by compartment: cytosol 1014, extracellular space 110.

Subsystems (reactions, genes):
- Glycerophospholipid metabolism: 152, 33
- Transport, extracellular: 136, 222
- Exchange/demand reaction: 119, 105
- Nucleotide interconversion: 88, 59
- Fatty acid synthesis: 82, 27
- Glycolysis/gluconeogenesis: 38, 42
- Cell wall biosynthesis: 33, 29
- Valine, leucine, and isoleucine metabolism: 32, 31
- Lipopolysaccharide biosynthesis: 30, 21
- Methionine and cysteine metabolism: 25, 27
- Glycine, serine, alanine, and threonine metabolism: 24, 31
- Folate metabolism: 23, 22
- Pyrimidine synthesis: 23, 11
- Ubiquinone and other terpenoid-quinone biosynthesis: 22, 20
- Pyruvate metabolism: 22, 42
- NAD metabolism: 21, 21
- Arginine and proline metabolism: 20, 17
- Reactions with no subsystem: 20, 52
- Pentose phosphate pathway: 19, 18
- Citric acid cycle: 18, 22
- Peptide metabolism: 18, 6
- Starch and sucrose metabolism: 16, 8
- Vitamin B6 metabolism: 14, 11
- Fatty acid oxidation: 14, 10
- Purine synthesis: 14, 12
- Histidine metabolism: 14, 16
- Pyrimidine catabolism: 13, 12
- Vitamin B12 metabolism: 13, 7
- Terpenoid backbone biosynthesis: 13, 11
- Phenylalanine metabolism: 13, 18
- CoA synthesis: 12, 8
- Purine catabolism: 12, 18
- Alanine and aspartate metabolism: 12, 20
- Vitamin B2 metabolism: 12, 17
- Aminosugar metabolism: 11, 16
- Tryptophan metabolism: 10, 11
- Glutamate metabolism: 10, 21
- Lysine metabolism: 10, 9
- Tyrosine metabolism: 9, 11
- Heme synthesis: 9, 10
- Butanoate metabolism: 8, 9
- Glutathione metabolism: 8, 12
- Propanoate metabolism: 8, 14
- Urea cycle: 7, 21
- Thiamine metabolism: 7, 4
- Galactose metabolism: 7, 10
- Pentose and glucuronate interconversions: 6, 6
- Biotin metabolism: 6, 6
- Sulfur metabolism: 6, 9
- Glyoxylate and dicarboxylate metabolism: 5, 10
- Beta-alanine metabolism: 4, 6
- Nucleotide salvage pathway: 4, 4
- Cholesterol metabolism: 4, 3
- Fructose and mannose metabolism: 4, 4
- Unassigned: 4, 5
- Oxidative phosphorylation: 3, 4
- Methane metabolism: 3, 2
- Nucleotide sugar metabolism: 3, 4
- Nitrogen metabolism: 3, 2
- Inositol phosphate metabolism: 3, 1
- ROS detoxification: 3, 4
- Tetrahydrobiopterin metabolism: 2, 3
- Histone phosphorylation: 2, 3
- Others: 2, 2
- Selenoamino acid metabolism: 2, 2
- Aminobenzoate degradation: 1, 2
- Miscellaneous: 1, 2
- Inorganic ion metabolism: 1, 1
- Geraniol degradation: 1, 1
- Biosynthesis of siderophore group nonribosomal peptides: 1, 4
- Benzoate degradation: 1, 3
- Lipoate metabolism: 1, 2
- Plant polysaccharide degradation: 1, 1